Organism: Mariniplasma anaerobium. Proteins placed by automatic annotation (unreviewed entries).

Sub-pathway: chorismate from D-erythrose 4-phosphate and phosphoenolpyruvate
Step 3 of 7: 3-dehydroquinate dehydratase (EC 4.2.1.10). Genes: aroQ (MPAN_005610, A0A7U9TGS9)
  3-dehydroquinate = 3-dehydroshikimate + H2O [RHEA:21096]
Step 5 of 7: shikimate kinase (EC 2.7.1.71). Genes: aroK (MPAN_005600, A0A7U9TJ41)
  shikimate + ATP = 3-phosphoshikimate + ADP + H(+) [RHEA:13121]
Step 6 of 7: 3-phosphoshikimate 1-carboxyvinyltransferase (EC 2.5.1.19). Genes: aroA (MPAN_003730, A0A7U9TIU0)
  3-phosphoshikimate + phosphoenolpyruvate = 5-O-(1-carboxyvinyl)-3-phosphoshikimate + phosphate [RHEA:21256]
Step 7 of 7: chorismate synthase (EC 4.2.3.5). Genes: aroC (MPAN_003760, A0A7U9TJ95)
  5-O-(1-carboxyvinyl)-3-phosphoshikimate = chorismate + phosphate [RHEA:21020]

Pathway: chorismate biosynthesis (metabolic intermediate biosynthesis) in Mariniplasma anaerobium.
